Cell Envelope Biosynthesis in Catenuloplanes japonicus NRRL B 16061
Subsystem of EMBL GEMs Catenuloplanes japonicus NRRL B 16061, a genome-scale metabolic model of Catenuloplanes japonicus NRRL B 16061. It holds 106 reactions and 60 genes.
The model file names no subsystems; reactions are grouped by the subsystem or pathway that their identifiers have in BiGG, VMH, KEGG or MetaCyc, so a group may be only a fragment of its pathway.

1. 3-oxoacyl-[acyl-carrier-protein] reductase (n-C4:0), EC 1.1.1.100
   Acetoacetyl-ACP + H+ + NADPH ⇌ (3R)-3-Hydroxyacyl-[acyl-carrier protein] + NADP+  (cytosol)
   Genes: WP_033338234.1 or WP_033340514.1 or WP_033341394.1 or WP_033341578.1 or WP_033343412.1 or WP_033343482.1 or WP_033346159.1 or WP_033346271.1

2. 3-hydroxyacyl-[acyl-carrier-protein] dehydratase (n-C4:0), EC 4.2.1.58
   (3R)-3-Hydroxyacyl-[acyl-carrier protein] → But-2-enoyl-[acyl-carrier protein] + H2O  (cytosol)

3. Enoyl-[acyl-carrier-protein] reductase (NADH) (n-C4:0), EC 2.3.1.-
   But-2-enoyl-[acyl-carrier protein] + H+ + NADH → Butyryl-ACP (n-C4:0ACP) + NAD+  (cytosol)
   Genes: WP_033342776.1

4. 3-oxoacyl-[acyl-carrier-protein] synthase (n-C6:0), EC 2.3.1.86
   Butyryl-ACP (n-C4:0ACP) + H+ + Malonyl-[acyl-carrier protein] → 3-Oxohexanoyl-[acyl-carrier protein] + Acyl carrier protein + CO2  (cytosol)
   Genes: WP_033342288.1 or WP_033345125.1

5. 3-oxoacyl-[acyl-carrier-protein] reductase (n-C6:0), EC 2.3.1.86
   3-Oxohexanoyl-[acyl-carrier protein] + H+ + NADPH ⇌ (R)-3-Hydroxyhexanoyl-[acyl-carrier protein] + NADP+  (cytosol)
   Genes: WP_033338234.1 or WP_033340514.1 or WP_033341394.1 or WP_033341578.1 or WP_033343412.1 or WP_033343482.1 or WP_033346159.1 or WP_033346271.1

6. 3-hydroxyacyl-[acyl-carrier-protein] dehydratase (n-C6:0), EC 4.2.1.59
   (R)-3-Hydroxyhexanoyl-[acyl-carrier protein] → H2O + Trans-Hex-2-enoyl-[acyl-carrier protein]  (cytosol)

7. Enoyl-[acyl-carrier-protein] reductase (NADH) (n-C6:0), EC 2.3.1.-
   H+ + NADH + Trans-Hex-2-enoyl-[acyl-carrier protein] → Hexanoyl-ACP (n-C6:0ACP) + NAD+  (cytosol)
   Genes: WP_033342776.1

8. 3-oxoacyl-[acyl-carrier-protein] synthase (n-C8:0), EC 2.3.1.86
   H+ + Hexanoyl-ACP (n-C6:0ACP) + Malonyl-[acyl-carrier protein] → 3-Oxooctanoyl-[acyl-carrier protein] + Acyl carrier protein + CO2  (cytosol)
   Genes: WP_033342288.1 or WP_033345125.1

9. 3-oxoacyl-[acyl-carrier-protein] reductase (n-C8:0), EC 2.3.1.86
   3-Oxooctanoyl-[acyl-carrier protein] + H+ + NADPH ⇌ (R)-3-Hydroxyoctanoyl-[acyl-carrier protein] + NADP+  (cytosol)
   Genes: WP_033338234.1 or WP_033340514.1 or WP_033341394.1 or WP_033341578.1 or WP_033343412.1 or WP_033343482.1 or WP_033346159.1 or WP_033346271.1

10. Acyl-[acyl-carrier-protein] synthetase (n-C14:0), EC 6.2.1.20
   Acyl carrier protein + ATP + Tetradecanoate (n-C14:0) → AMP + Myristoyl-ACP (n-C14:0ACP) + Diphosphate  (cytosol)
   Genes: WP_085066942.1 or (WP_033342287.1 and WP_085066942.1)

11. 3-oxoacyl-[acyl-carrier-protein] synthase (n-C16:0), EC 2.3.1.86
   H+ + Malonyl-[acyl-carrier protein] + Myristoyl-ACP (n-C14:0ACP) → 3-Oxohexadecanoyl-[acyl-carrier protein] + Acyl carrier protein + CO2  (cytosol)
   Genes: WP_033342288.1 or WP_033345125.1

12. 3-oxoacyl-[acyl-carrier-protein] reductase (n-C16:0), EC 2.3.1.86
   3-Oxohexadecanoyl-[acyl-carrier protein] + H+ + NADPH ⇌ R-3-hydroxypalmitoyl-[acyl-carrier protein] + NADP+  (cytosol)
   Genes: WP_033338234.1 or WP_033340514.1 or WP_033341394.1 or WP_033341578.1 or WP_033343412.1 or WP_033343482.1 or WP_033346159.1 or WP_033346271.1

13. 3-hydroxyacyl-[acyl-carrier-protein] dehydratase (n-C16:0), EC 4.2.1.59
   R-3-hydroxypalmitoyl-[acyl-carrier protein] → H2O + Trans-Hexadec-2-enoyl-[acyl-carrier protein]  (cytosol)

14. Enoyl-[acyl-carrier-protein] reductase (NADH) (n-C16:0), EC 1.3.1.9
   H+ + NADH + Trans-Hexadec-2-enoyl-[acyl-carrier protein] → NAD+ + Palmitoyl-ACP (n-C16:0ACP)  (cytosol)
   Genes: WP_033342776.1

15. 3-oxoacyl-[acyl-carrier-protein] synthase (n-C18:0), EC 2.3.1.41
   H+ + Malonyl-[acyl-carrier protein] + Palmitoyl-ACP (n-C16:0ACP) → 3-Oxooctadecanoyl-[acyl-carrier protein] + Acyl carrier protein + CO2  (cytosol)
   Genes: WP_033342288.1 or WP_033345125.1

16. 3-oxoacyl-[acyl-carrier-protein] reductase (n-C18:0), EC 1.1.1.100
   3-Oxooctadecanoyl-[acyl-carrier protein] + H+ + NADPH ⇌ (R)-3-Hydroxyoctadecanoyl-[acyl-carrier protein] + NADP+  (cytosol)
   Genes: WP_033338234.1 or WP_033340514.1 or WP_033341394.1 or WP_033341578.1 or WP_033343412.1 or WP_033343482.1 or WP_033346159.1 or WP_033346271.1

17. 3-hydroxyacyl-[acyl-carrier-protein] dehydratase (n-C18:0), EC 4.2.1.61
   (R)-3-Hydroxyoctadecanoyl-[acyl-carrier protein] → H2O + Trans-octadec-2-enoyl-[acyl-carrier protein]  (cytosol)

18. Enoyl-[acyl-carrier-protein] reductase (NADH) (n-C18:0), EC 1.3.1.9
   H+ + NADH + Trans-octadec-2-enoyl-[acyl-carrier protein] → NAD+ + Octadecanoyl-ACP (n-C18:0ACP)  (cytosol)
   Genes: WP_033342776.1

19. Acyl-[acyl-carrier-protein] synthetase  (n-C14:1), EC 6.2.1.20
   Acyl carrier protein + ATP + Tetradecenoate (n-C14:1) → AMP + Diphosphate + Cis-tetradec-7-enoyl-[acyl-carrier protein] (n-C14:1)  (cytosol)
   Genes: WP_085066942.1 or (WP_033342287.1 and WP_085066942.1)

20. 3-oxoacyl-[acyl-carrier-protein] synthase (n-C16:1), EC 2.3.1.41
   H+ + Malonyl-[acyl-carrier protein] + Cis-tetradec-7-enoyl-[acyl-carrier protein] (n-C14:1) → 3-oxo-cis-palm-9-eoyl-[acyl-carrier protein] + Acyl carrier protein + CO2  (cytosol)
   Genes: WP_033342288.1 or WP_033345125.1

21. 3-oxoacyl-[acyl-carrier-protein] reductase (n-C16:1), EC 1.1.1.100
   3-oxo-cis-palm-9-eoyl-[acyl-carrier protein] + H+ + NADPH → (R)-3-hydroxy-cis-palm-9-eoyl-[acyl-carrier protein] + NADP+  (cytosol)
   Genes: WP_033338234.1 or WP_033340514.1 or WP_033341394.1 or WP_033341578.1 or WP_033343412.1 or WP_033343482.1 or WP_033346159.1 or WP_033346271.1

22. 3-hydroxyacyl-[acyl-carrier-protein] dehydratase (n-C16:1), EC 4.2.1.61
   (R)-3-hydroxy-cis-palm-9-eoyl-[acyl-carrier protein] → H2O + Trans-3-cis-9-palmitoleoyl-[acyl-carrier protein]  (cytosol)

23. Enoyl-[acyl-carrier-protein] reductase (NADH) (n-C16:1), EC 1.3.1.9
   H+ + NADH + Trans-3-cis-9-palmitoleoyl-[acyl-carrier protein] → Cis-hexadec-9-enoyl-[acyl-carrier protein] (n-C16:1) + NAD+  (cytosol)
   Genes: WP_033342776.1

24. 3-oxoacyl-[acyl-carrier-protein] synthase (n-C18:1), EC 2.3.1.179
   H+ + Cis-hexadec-9-enoyl-[acyl-carrier protein] (n-C16:1) + Malonyl-[acyl-carrier protein] → 3-oxo-cis-vacc-11-enoyl-[acyl-carrier protein] + Acyl carrier protein + CO2  (cytosol)
   Genes: WP_033342288.1 or WP_033345125.1

25. 3-oxoacyl-[acyl-carrier-protein] reductase (n-C18:1), EC 1.1.1.100
   3-oxo-cis-vacc-11-enoyl-[acyl-carrier protein] + H+ + NADPH → (R)-3-hydroxy-cis-vacc-11-enoyl-[acyl-carrier protein] + NADP+  (cytosol)
   Genes: WP_033338234.1 or WP_033340514.1 or WP_033341394.1 or WP_033341578.1 or WP_033343412.1 or WP_033343482.1 or WP_033346159.1 or WP_033346271.1

26. 3-hydroxyacyl-[acyl-carrier-protein] dehydratase (n-C18:1), EC 4.2.1.61
   (R)-3-hydroxy-cis-vacc-11-enoyl-[acyl-carrier protein] → H2O + Trans-3-cis-11-vacceoyl-[acyl-carrier protein]  (cytosol)

27. Enoyl-[acyl-carrier-protein] reductase (NADH) (n-C18:1), EC 1.3.1.9
   H+ + NADH + Trans-3-cis-11-vacceoyl-[acyl-carrier protein] → NAD+ + Cis-octadec-11-enoyl-[acyl-carrier protein] (n-C18:1)  (cytosol)
   Genes: WP_033342776.1

28. Acyl-[acyl-carrier-protein] synthetase  (n-C16:0), EC 6.2.1.20
   Acyl carrier protein + ATP + Hexadecanoate (n-C16:0) → AMP + Palmitoyl-ACP (n-C16:0ACP) + Diphosphate  (cytosol)
   Genes: WP_085066942.1 or (WP_033342287.1 and WP_085066942.1)

29. Acyl-[acyl-carrier-protein] synthetase  (n-C16:1)
   Acyl carrier protein + ATP + Hexadecenoate (n-C16:1) → AMP + Cis-hexadec-9-enoyl-[acyl-carrier protein] (n-C16:1) + Diphosphate  (cytosol)
   Genes: WP_085066942.1 or (WP_033342287.1 and WP_085066942.1)

30. Acyl-[acyl-carrier-protein] synthetase  (n-C18:1)
   Acyl carrier protein + ATP + Octadecenoate (n-C18:1) → AMP + Cis-octadec-11-enoyl-[acyl-carrier protein] (n-C18:1) + Diphosphate  (cytosol)
   Genes: WP_085066942.1 or (WP_033342287.1 and WP_085066942.1)

31. Acyl-[acyl-carrier-protein] synthetase  (n-C18:0), EC 6.2.1.20
   Acyl carrier protein + ATP + Octadecanoate (n-C18:0) → AMP + Octadecanoyl-ACP (n-C18:0ACP) + Diphosphate  (cytosol)
   Genes: WP_085066942.1 or (WP_033342287.1 and WP_085066942.1)

32. Acyl-[acyl-carrier-protein] synthetase  (n-C12:0), EC 6.2.1.
   Acyl carrier protein + ATP + Dodecanoate (n-C12:0) → AMP + Dodecanoyl-ACP (n-C12:0ACP) + Diphosphate  (cytosol)
   Genes: WP_085066942.1 or (WP_033342287.1 and WP_085066942.1)

33. 3-oxoacyl-[acyl-carrier-protein] synthase (n-C14:0), EC 2.3.1.86
   Dodecanoyl-ACP (n-C12:0ACP) + H+ + Malonyl-[acyl-carrier protein] → 3-Oxotetradecanoyl-[acyl-carrier protein] + Acyl carrier protein + CO2  (cytosol)
   Genes: WP_033342288.1 or WP_033345125.1

34. 3-oxoacyl-[acyl-carrier-protein] reductase (n-C14:0), EC 2.3.1.86
   3-Oxotetradecanoyl-[acyl-carrier protein] + H+ + NADPH ⇌ (R)-3-Hydroxytetradecanoyl-[acyl-carrier protein] + NADP+  (cytosol)
   Genes: WP_033338234.1 or WP_033340514.1 or WP_033341394.1 or WP_033341578.1 or WP_033343412.1 or WP_033343482.1 or WP_033346159.1 or WP_033346271.1

35. Acyl-[acyl-carrier-protein] synthetase  (n-C10:0), EC 6.2.1.20
   Acyl carrier protein + ATP + Decanoate (n-C10:0) → AMP + Decanoyl-ACP (n-C10:0ACP) + Diphosphate  (cytosol)
   Genes: WP_085066942.1 or (WP_033342287.1 and WP_085066942.1)

36. 3-oxoacyl-[acyl-carrier-protein] synthase (n-C12:0), EC 2.3.1.86
   Decanoyl-ACP (n-C10:0ACP) + H+ + Malonyl-[acyl-carrier protein] → 3-Oxododecanoyl-[acyl-carrier protein] + Acyl carrier protein + CO2  (cytosol)
   Genes: WP_033342288.1 or WP_033345125.1

37. 3-oxoacyl-[acyl-carrier-protein] reductase (n-C12:0), EC 2.3.1.86
   3-Oxododecanoyl-[acyl-carrier protein] + H+ + NADPH ⇌ (R)-3-Hydroxydodecanoyl-[acyl-carrier protein] + NADP+  (cytosol)
   Genes: WP_033338234.1 or WP_033340514.1 or WP_033341394.1 or WP_033341578.1 or WP_033343412.1 or WP_033343482.1 or WP_033346159.1 or WP_033346271.1

38. Acyl-[acyl-carrier-protein] synthetase  (n-C8:0), EC 6.2.1.
   Acyl carrier protein + ATP + Octanoate (n-C8:0) → AMP + Octanoyl-ACP (n-C8:0ACP) + Diphosphate  (cytosol)
   Genes: WP_085066942.1 or (WP_033342287.1 and WP_085066942.1)

39. 3-oxoacyl-[acyl-carrier-protein] synthase (n-C10:0), EC 2.3.1.86
   H+ + Malonyl-[acyl-carrier protein] + Octanoyl-ACP (n-C8:0ACP) → 3-Oxodecanoyl-[acyl-carrier protein] + Acyl carrier protein + CO2  (cytosol)
   Genes: WP_033342288.1 or WP_033345125.1

40. 3-oxoacyl-[acyl-carrier-protein] reductase (n-C10:0), EC 2.3.1.86
   3-Oxodecanoyl-[acyl-carrier protein] + H+ + NADPH ⇌ (R)-3-Hydroxydecanoyl-[acyl-carrier protein] + NADP+  (cytosol)
   Genes: WP_033338234.1 or WP_033340514.1 or WP_033341394.1 or WP_033341578.1 or WP_033343412.1 or WP_033343482.1 or WP_033346159.1 or WP_033346271.1

41. 3-hydroxyacyl-[acyl-carrier-protein] dehydratase (n-C10:0), EC 4.2.1.59
   (R)-3-Hydroxydecanoyl-[acyl-carrier protein] → H2O + Trans-Dec-2-enoyl-[acyl-carrier protein]  (cytosol)

42. Enoyl-[acyl-carrier-protein] reductase (NADH) (n-C10:0), EC 2.3.1.-
   H+ + NADH + Trans-Dec-2-enoyl-[acyl-carrier protein] → Decanoyl-ACP (n-C10:0ACP) + NAD+  (cytosol)
   Genes: WP_033342776.1

43. Trans-2-decenoyl-ACP isomerase
   Trans-Dec-2-enoyl-[acyl-carrier protein] ⇌ Cis-dec-3-enoyl-[acyl-carrier protein] (n-C10:1)  (cytosol)

44. 3-oxoacyl-[acyl-carrier-protein] synthase (n-C12:1), EC 2.3.1.41
   Cis-dec-3-enoyl-[acyl-carrier protein] (n-C10:1) + H+ + Malonyl-[acyl-carrier protein] → 3-oxo-cis-dodec-5-enoyl-[acyl-carrier protein] + Acyl carrier protein + CO2  (cytosol)
   Genes: WP_033342288.1 or WP_033345125.1

45. 3-oxoacyl-[acyl-carrier-protein] reductase (n-C12:1), EC 1.1.1.100
   3-oxo-cis-dodec-5-enoyl-[acyl-carrier protein] + H+ + NADPH → (R)-3-hydroxy-cis-dodec-5-enoyl-[acyl-carrier protein] + NADP+  (cytosol)
   Genes: WP_033338234.1 or WP_033340514.1 or WP_033341394.1 or WP_033341578.1 or WP_033343412.1 or WP_033343482.1 or WP_033346159.1 or WP_033346271.1

46. 3-hydroxyacyl-[acyl-carrier-protein] dehydratase (n-C12:1), EC 4.2.1.61
   (R)-3-hydroxy-cis-dodec-5-enoyl-[acyl-carrier protein] → H2O + Trans-3-cis-5-dodecenoyl-[acyl-carrier protein]  (cytosol)

47. Enoyl-[acyl-carrier-protein] reductase (NADH) (n-C12:1), EC 1.3.1.9
   H+ + NADH + Trans-3-cis-5-dodecenoyl-[acyl-carrier protein] → Cis-dodec-5-enoyl-[acyl-carrier protein] (n-C12:1) + NAD+  (cytosol)
   Genes: WP_033342776.1

48. 3-oxoacyl-[acyl-carrier-protein] synthase (n-C14:1), EC 2.3.1.41
   Cis-dodec-5-enoyl-[acyl-carrier protein] (n-C12:1) + H+ + Malonyl-[acyl-carrier protein] → 3-oxo-cis-myristol-7-eoyl-[acyl-carrier protein] + Acyl carrier protein + CO2  (cytosol)
   Genes: WP_033342288.1 or WP_033345125.1

49. 3-oxoacyl-[acyl-carrier-protein] reductase (n-C14:1), EC 1.1.1.100
   3-oxo-cis-myristol-7-eoyl-[acyl-carrier protein] + H+ + NADPH → (R)-3-hydroxy-cis-myristol-7-eoyl-[acyl-carrier protein] + NADP+  (cytosol)
   Genes: WP_033338234.1 or WP_033340514.1 or WP_033341394.1 or WP_033341578.1 or WP_033343412.1 or WP_033343482.1 or WP_033346159.1 or WP_033346271.1

50. 3-hydroxyacyl-[acyl-carrier-protein] dehydratase (n-C14:1), EC 4.2.1.61
   (R)-3-hydroxy-cis-myristol-7-eoyl-[acyl-carrier protein] → H2O + Trans-3-cis-7-myristoleoyl-[acyl-carrier protein]  (cytosol)

51. Enoyl-[acyl-carrier-protein] reductase (NADH) (n-C14:1), EC 1.3.1.9
   H+ + NADH + Trans-3-cis-7-myristoleoyl-[acyl-carrier protein] → NAD+ + Cis-tetradec-7-enoyl-[acyl-carrier protein] (n-C14:1)  (cytosol)
   Genes: WP_033342776.1

52. D-alanine-D-alanine ligase (reversible), EC 6.3.2.4
   2 D-Alanine + ATP ⇌ ADP + D-Alanyl-D-alanine + H+ + Phosphate  (cytosol)
   Genes: WP_033345395.1 or WP_051797495.1

53. UDP-N-acetylmuramoyl-L-alanyl-D-glutamyl-meso-2,6-diaminopimeloyl-D-alanyl-D-alanine synthetase, EC 6.3.2.10
   D-Alanyl-D-alanine + ATP + UDP-N-acetylmuramoyl-L-alanyl-D-gamma-glutamyl-meso-2,6-diaminopimelate → ADP + H+ + Phosphate + UDP-N-acetylmuramoyl-L-alanyl-D-glutamyl-meso-2,6-diaminopimeloyl-D-alanyl-D-alanine  (cytosol)
   Genes: WP_033346106.1

54. Phospho-N-acetylmuramoyl-pentapeptide-transferase (meso-2,6-diaminopimelate), EC 2.7.8.13
   Undecaprenyl phosphate + UDP-N-acetylmuramoyl-L-alanyl-D-glutamyl-meso-2,6-diaminopimeloyl-D-alanyl-D-alanine → Undecaprenyl-diphospho-N-acetylmuramoyl-L-alanyl-D-glutamyl-meso-2,6-diaminopimeloyl-D-alanyl-D-alanine + UMP  (cytosol)
   Genes: WP_033346105.1

55. UDP-N-acetylglucosamine-N-acetylmuramyl-(pentapeptide)pyrophosphoryl-undecaprenol N-acetylglucosamine transferase, EC 2.4.1.227
   UDP-N-acetyl-D-glucosamine + Undecaprenyl-diphospho-N-acetylmuramoyl-L-alanyl-D-glutamyl-meso-2,6-diaminopimeloyl-D-alanyl-D-alanine → H+ + Undecaprenyl-diphospho-N-acetylmuramoyl-(N-acetylglucosamine)-L-ala-D-glu-meso-2,6-diaminopimeloyl-D-ala-D-ala + UDP  (cytosol)
   Genes: WP_033339320.1

56. PBP substrate translocator
   Undecaprenyl-diphospho-N-acetylmuramoyl-(N-acetylglucosamine)-L-ala-D-glu-meso-2,6-diaminopimeloyl-D-ala-D-ala [cytosol] ⇌ Undecaprenyl-diphospho-N-acetylmuramoyl-(N-acetylglucosamine)-L-ala-D-glu-meso-2,6-diaminopimeloyl-D-ala-D-ala [extracellular space]

57. Murein polymerizing transglycosylase 2 (three linked units)
   Two linked disacharide pentapeptide murein units (uncrosslinked, middle of chain) + Undecaprenyl-diphospho-N-acetylmuramoyl-(N-acetylglucosamine)-L-ala-D-glu-meso-2,6-diaminopimeloyl-D-ala-D-ala → H+ + Three linked disacharide pentapeptide murein units (uncrosslinked, middle of chain) + Undecaprenyl diphosphate  (extracellular space)
   Genes: WP_033343605.1

58. Murein crosslinking transpeptidase 1A:(A2pm->D-ala) (periplasm)
   Three linked disacharide pentapeptide murein units (uncrosslinked, middle of chain) → 2 D-Alanine + Three disacharide linked murein units (pentapeptide crosslinked tetrapeptide (A2pm->D-ala) tetrapeptide corsslinked tetrapeptide (A2pm->D-ala)) (middle of chain)  (extracellular space)
   Genes: WP_033343605.1

59. Murein polymerizing transglycosylase
   2 Undecaprenyl-diphospho-N-acetylmuramoyl-(N-acetylglucosamine)-L-ala-D-glu-meso-2,6-diaminopimeloyl-D-ala-D-ala → 2 H+ + Two linked disacharide pentapeptide murein units (uncrosslinked, middle of chain) + 2 Undecaprenyl diphosphate  (extracellular space)
   Genes: WP_033343605.1

60. Murein crosslinking transpeptidase 1A:(A2pm->D-ala) (periplasm)
   Two linked disacharide pentapeptide murein units (uncrosslinked, middle of chain) → D-Alanine + Two disacharide linked murein units, pentapeptide crosslinked tetrapeptide (A2pm->D-ala) (middle of chain)  (extracellular space)
   Genes: WP_033343605.1

61. Murein crosslinking transpeptidase 1B:(A2pm->A2pm) (periplasm)
   Two linked disacharide pentapeptide murein units (uncrosslinked, middle of chain) → D-Alanyl-D-alanine + Two disacharide linked murein units, pentapeptide corsslinked tripeptide (A2pm->A2pm) (middle of chain)  (extracellular space)
   Genes: WP_033343605.1

62. Ethanolamine ammonia-lyase, EC 4.3.1.7
   Ethanolamine → Acetaldehyde + Ammonium  (cytosol)

63. Fatty-acid-CoA ligase (decanoate transport via vectoral Co-A coupling)
   ATP [cytosol] + CoA [cytosol] + Decanoate (n-C10:0) [periplasm] + H+ [periplasm] → AMP [cytosol] + Decanoyl-CoA (n-C10:0CoA) [cytosol] + H+ [cytosol] + Diphosphate [cytosol]
   Genes: WP_033339197.1 or WP_033341225.1 or WP_033342567.1 or WP_033345126.1 or WP_033346276.1 or WP_033346539.1

64. Fatty-acid-CoA thioesterase (decanoate), EC 3.1.2.2
   Decanoyl-CoA (n-C10:0CoA) + H2O → CoA + Decanoate (n-C10:0) + H+  (cytosol)
   Genes: WP_051800182.1

65. Fatty-acid-CoA ligase (dodecanoate transport via vectoral Co-A coupling)
   ATP [cytosol] + CoA [cytosol] + Dodecanoate (n-C12:0) [periplasm] + H+ [periplasm] → AMP [cytosol] + Dodecanoyl-CoA (n-C12:0CoA) [cytosol] + H+ [cytosol] + Diphosphate [cytosol]
   Genes: WP_033339197.1 or WP_033341225.1 or WP_033342567.1 or WP_033345126.1 or WP_033346276.1 or WP_033346539.1

66. Fatty-acid-CoA thioesterase (dodecanoate), EC 3.1.2.2
   Dodecanoyl-CoA (n-C12:0CoA) + H2O → CoA + Dodecanoate (n-C12:0) + H+  (cytosol)
   Genes: WP_051800182.1

67. Fatty-acid-CoA ligase (tetradecanoate transport via vectoral Co-A coupling)
   ATP [cytosol] + CoA [cytosol] + H+ [periplasm] + Tetradecanoate (n-C14:0) [periplasm] → AMP [cytosol] + H+ [cytosol] + Diphosphate [cytosol] + Tetradecanoyl-CoA (n-C14:0CoA) [cytosol]
   Genes: WP_033339197.1 or WP_033341225.1 or WP_033342567.1 or WP_033345126.1 or WP_033346276.1 or WP_033346539.1

68. Fatty-acid-CoA thioesterase (tetradecanoate), EC 3.1.2.2
   H2O + Tetradecanoyl-CoA (n-C14:0CoA) → CoA + H+ + Tetradecanoate (n-C14:0)  (cytosol)
   Genes: WP_051800182.1

69. Fatty-acid-CoA ligase (tetradecenoate transport via vectoral Co-A coupling)
   ATP [cytosol] + CoA [cytosol] + H+ [periplasm] + Tetradecenoate (n-C14:1) [periplasm] → AMP [cytosol] + H+ [cytosol] + Diphosphate [cytosol] + Tetradecenoyl-CoA (n-C14:1CoA) [cytosol]
   Genes: WP_033339197.1 or WP_033341225.1 or WP_033342567.1 or WP_033345126.1 or WP_033346276.1

70. Fatty-acid-CoA thioesterase (tetradecenoate)
   H2O + Tetradecenoyl-CoA (n-C14:1CoA) → CoA + H+ + Tetradecenoate (n-C14:1)  (cytosol)
   Genes: WP_051800182.1

71. Fatty-acid-CoA ligase (hexadecanoate transport via vectoral Co-A coupling)
   ATP [cytosol] + CoA [cytosol] + H+ [periplasm] + Hexadecanoate (n-C16:0) [periplasm] → AMP [cytosol] + H+ [cytosol] + Palmitoyl-CoA (n-C16:0CoA) [cytosol] + Diphosphate [cytosol]
   Genes: WP_033339197.1 or WP_033341225.1 or WP_033342567.1 or WP_033345126.1 or WP_033346276.1 or WP_033346539.1

72. Fatty-acid-CoA thioesterase (hexadecanoate), EC 3.1.2.22
   H2O + Palmitoyl-CoA (n-C16:0CoA) → CoA + H+ + Hexadecanoate (n-C16:0)  (cytosol)
   Genes: WP_051800182.1

73. Fatty-acid-CoA ligase (hexadecenoate transport via vectoral Co-A coupling)
   ATP [cytosol] + CoA [cytosol] + H+ [periplasm] + Hexadecenoate (n-C16:1) [periplasm] → AMP [cytosol] + H+ [cytosol] + Hexadecenoyl-CoA (n-C16:1CoA) [cytosol] + Diphosphate [cytosol]
   Genes: WP_033339197.1 or WP_033341225.1 or WP_033342567.1 or WP_033345126.1 or WP_033346276.1

74. Fatty-acid-CoA thioesterase (hexadecenoate)
   H2O + Hexadecenoyl-CoA (n-C16:1CoA) → CoA + H+ + Hexadecenoate (n-C16:1)  (cytosol)
   Genes: WP_051800182.1

75. Fatty-acid-CoA ligase (octadecanoate transport via vectoral Co-A coupling)
   ATP [cytosol] + CoA [cytosol] + H+ [periplasm] + Octadecanoate (n-C18:0) [periplasm] → AMP [cytosol] + H+ [cytosol] + Diphosphate [cytosol] + Stearoyl-CoA (n-C18:0CoA) [cytosol]
   Genes: WP_033339197.1 or WP_033341225.1 or WP_033342567.1 or WP_033345126.1 or WP_033346276.1

76. Fatty-acid-CoA thioesterase (octadecanoate), EC 3.1.2.2
   H2O + Stearoyl-CoA (n-C18:0CoA) → CoA + H+ + Octadecanoate (n-C18:0)  (cytosol)
   Genes: WP_051800182.1

77. Fatty-acid-CoA ligase (octadecenoate transport via vectoral Co-A coupling)
   ATP [cytosol] + CoA [cytosol] + H+ [periplasm] + Octadecenoate (n-C18:1) [periplasm] → AMP [cytosol] + H+ [cytosol] + Octadecenoyl-CoA (n-C18:1CoA) [cytosol] + Diphosphate [cytosol]
   Genes: WP_033339197.1 or WP_033341225.1 or WP_033342567.1 or WP_033345126.1 or WP_033346276.1

78. Fatty-acid-CoA thioesterase (octadecenoate)
   H2O + Octadecenoyl-CoA (n-C18:1CoA) → CoA + H+ + Octadecenoate (n-C18:1)  (cytosol)
   Genes: WP_051800182.1

79. Fatty-acid-CoA ligase (hexanoate transport via vectoral Co-A coupling)
   ATP [cytosol] + CoA [cytosol] + H+ [periplasm] + Hexanoate (n-C6:0) [periplasm] → AMP [cytosol] + H+ [cytosol] + Hexanoyl-CoA (n-C6:0CoA) [cytosol] + Diphosphate [cytosol]
   Genes: WP_033339197.1 or WP_033341225.1 or WP_033342567.1 or WP_033345126.1 or WP_033346276.1 or WP_033346539.1

80. Fatty-acid-CoA thioesterase (hexanoate)
   H2O + Hexanoyl-CoA (n-C6:0CoA) → CoA + H+ + Hexanoate (n-C6:0)  (cytosol)
   Genes: WP_051800182.1

81. Fatty-acid-CoA ligase (octanoate transport via vectoral Co-A coupling)
   ATP [cytosol] + CoA [cytosol] + H+ [periplasm] + Octanoate (n-C8:0) [periplasm] → AMP [cytosol] + H+ [cytosol] + Octanoyl-CoA (n-C8:0CoA) [cytosol] + Diphosphate [cytosol]
   Genes: WP_033339197.1 or WP_033341225.1 or WP_033342567.1 or WP_033345126.1 or WP_033346276.1 or WP_033346539.1

82. Fatty-acid-CoA thioesterase (octanoate)
   H2O + Octanoyl-CoA (n-C8:0CoA) → CoA + H+ + Octanoate (n-C8:0)  (cytosol)
   Genes: WP_051800182.1

83. Glucosamine-1-phosphate N-acetyltransferase, EC 2.3.1.157
   Acetyl-CoA + D-Glucosamine 1-phosphate → N-Acetyl-D-glucosamine 1-phosphate + CoA + H+  (cytosol)
   Genes: WP_033343710.1

84. UDP-N-acetylglucosamine diphosphorylase, EC 2.7.7.23
   N-Acetyl-D-glucosamine 1-phosphate + H+ + UTP → Diphosphate + UDP-N-acetyl-D-glucosamine  (cytosol)
   Genes: WP_033343710.1

85. UDP-N-acetylglucosamine 1-carboxyvinyltransferase, EC 2.5.1.7
   Phosphoenolpyruvate + UDP-N-acetyl-D-glucosamine → Phosphate + UDP-N-acetyl-3-O-(1-carboxyvinyl)-D-glucosamine  (cytosol)
   Genes: WP_033340193.1 or WP_033341196.1

86. UDP-N-acetylenolpyruvoylglucosamine reductase, EC 1.3.1.98
   H+ + NADPH + UDP-N-acetyl-3-O-(1-carboxyvinyl)-D-glucosamine → NADP+ + UDP-N-acetylmuramate  (cytosol)
   Genes: WP_051798948.1

87. UDP-N-acetylmuramoyl-L-alanine synthetase, EC 6.3.2.8
   L-Alanine + ATP + UDP-N-acetylmuramate → ADP + H+ + Phosphate + UDP-N-acetylmuramoyl-L-alanine  (cytosol)
   Genes: WP_051800013.1

88. UDP-N-acetylmuramoyl-L-alanyl-D-glutamate synthetase, EC 6.3.2.9
   ATP + D-Glutamate + UDP-N-acetylmuramoyl-L-alanine → ADP + H+ + Phosphate + UDP-N-acetylmuramoyl-L-alanyl-D-glutamate  (cytosol)
   Genes: WP_033342670.1

89. UDP-N-acetylmuramoyl-L-alanyl-D-glutamyl-meso-2,6-diaminopimelate synthetase, EC 6.3.2.13
   Meso-2,6-Diaminoheptanedioate + ATP + UDP-N-acetylmuramoyl-L-alanyl-D-glutamate → ADP + H+ + Phosphate + UDP-N-acetylmuramoyl-L-alanyl-D-gamma-glutamyl-meso-2,6-diaminopimelate  (cytosol)
   Genes: WP_033345782.1 or WP_033346134.1

90. Alpha-D-glucose cytidylyltransferase, EC 2.7.7.33
   CTP + D-Glucose 1-phosphate + H+ ⇌ Diphosphate + CDP-glucose  (cytosol)
   Genes: WP_033340217.1

91. CDP glucose 4 6 dehydratase, EC 4.2.1.45
   CDP-glucose → H2O + CDP-4-dehydro-6-deoxy-D-glucose  (cytosol)

92. CDP 4 dehydro 6 deoxyglucose reductase
   H+ + NADH + CDP-4-dehydro-6-deoxy-D-glucose → H2O + NAD+ + CDP-4-dehydro-3-6-dideoxy-D-glucose  (cytosol)

93. CDP abequose synthase
   H+ + NADH + CDP-4-dehydro-3-6-dideoxy-D-glucose → NAD+ + CDP-abequose  (cytosol)

94. Glucose-1-phosphate thymidylyltransferase, EC 2.7.7.24
   DTTP + D-Glucose 1-phosphate + H+ → DTDPglucose + Diphosphate  (cytosol)
   Genes: WP_033340217.1 or WP_033341327.1 or WP_033345579.1

95. DTDPglucose 4,6-dehydratase, EC 4.2.1.46
   DTDPglucose → DTDP-4-dehydro-6-deoxy-D-glucose + H2O  (cytosol)
   Genes: WP_033342976.1 or WP_033345586.1

96. DTDP-4-dehydrorhamnose 3,5-epimerase, EC 5.1.3.13
   DTDP-4-dehydro-6-deoxy-D-glucose → DTDP-4-dehydro-6-deoxy-L-mannose  (cytosol)
   Genes: WP_033345585.1

97. DTDP-4-dehydrorhamnose reductase, EC 1.1.1.133
   DTDP-4-dehydro-6-deoxy-L-mannose + H+ + NADPH → DTDP-L-rhamnose + NADP+  (cytosol)
   Genes: WP_033341326.1

98. UTP-glucose-1-phosphate uridylyltransferase (irreversible), EC 2.7.7.9
   D-Glucose 1-phosphate + H+ + UTP → Diphosphate + UDPglucose  (cytosol)
   Genes: WP_033340085.1 or WP_033343664.1

99. UDPglucose 6-dehydrogenase, EC 1.1.1.22
   H2O + 2 NAD+ + UDPglucose → 3 H+ + 2 NADH + UDP-D-glucuronate  (cytosol)
   Genes: WP_033341989.1 or WP_085066928.1

100. Glutamine-fructose-6-phosphate transaminase, EC 2.6.1.16
   D-Fructose 6-phosphate + L-Glutamine → D-Glucosamine 6-phosphate + L-Glutamate  (cytosol)
   Genes: WP_033337395.1 or WP_033342374.1 or WP_033345626.1 or WP_033346465.1

101. Phosphoglucosamine mutase, EC 5.4.2.10
   D-Glucosamine 1-phosphate ⇌ D-Glucosamine 6-phosphate  (cytosol)
   Genes: WP_033338310.1

102. Myo-inositol 1-phosphatase, EC 3.1.3.25
   H2O + 1D-myo-Inositol 1-phosphate → Myo-Inositol + Phosphate  (cytosol)
   Genes: WP_033337720.1 or WP_033342237.1 or WP_033342958.1 or WP_051799701.1 or WP_085066990.1

103. O-antigen Acetyl-Transferase
   Acetyl-CoA + Undecaprenyl diphosphate galactose-rhamnose-mannose-abequose → CoA + Undecaprenyl diphosphate galactose-rhamnose-mannose-abequose-acetyl  (cytosol)

104. Undecaprenyl-diphosphatase
   H2O + Undecaprenyl diphosphate → H+ + Phosphate + Undecaprenyl phosphate  (cytosol)
   Genes: WP_033343879.1 or WP_085067100.1

105. GDP-mannose phyrophosphatase, EC 3.6.1.21
   GDP-D-mannose + H2O → GMP + 2 H+ + D-Mannose 1-phosphate  (cytosol)
   Genes: WP_033338100.1

106. Mannose-1-phosphate guanylyltransferase (GDP), EC 2.7.7.22
   GDP + H+ + D-Mannose 1-phosphate → GDP-D-mannose + Phosphate  (cytosol)
   Genes: WP_033339641.1 or WP_033341213.1

Genes: WP_033338234.1, WP_033340514.1, WP_033341394.1, WP_033341578.1, WP_033343412.1, WP_033343482.1, WP_033346159.1, WP_033346271.1, WP_033342288.1, WP_033345125.1, WP_085066942.1, WP_033342287.1, WP_033345395.1, WP_051797495.1, WP_033342776.1, WP_051800182.1, WP_033339197.1, WP_033341225.1, WP_033342567.1, WP_033345126.1, WP_033346276.1, WP_033346539.1, WP_033343710.1, WP_033340217.1, WP_033341327.1, WP_033345579.1, WP_033340085.1, WP_033343664.1, WP_033338100.1, WP_033337395.1, WP_033342374.1, WP_033345626.1, WP_033346465.1, WP_033339641.1, WP_033341213.1, WP_033343605.1, WP_033337720.1, WP_033342237.1, WP_033342958.1, WP_051799701.1, WP_085066990.1, WP_033346105.1, WP_033338310.1, WP_033345585.1, WP_033341326.1, WP_033342976.1, WP_033345586.1, WP_033345782.1, WP_033346134.1, WP_033340193.1, WP_033341196.1, WP_033339320.1, WP_033342670.1, WP_051800013.1, WP_051798948.1, WP_033343879.1, WP_085067100.1, WP_033341989.1, WP_085066928.1, WP_033346106.1